# Naphthalene degradation - Geoalkalibacter subterraneus
KEGG pathway gsb00626
Organism: Geoalkalibacter subterraneus (Prokaryotes > Bacteria > Thermodesulfobacteriota > Geoalkalibacter)
Derived from the reference map by orthology, which does not show that the pathway is active here.
Class: Metabolism > Xenobiotics biodegradation and metabolism

Reactions:
- 1-Hydroxymethylnaphthalene => 1-Naphthaldehyde. 1-Hydroxymethylnaphthalene + NAD+ <=> 1-Naphthaldehyde + NADH + H+ (R06917, EC 1.1.1.1). Catalysed by alcohol dehydrogenase: GSUB_05235.
- (2-Naphthyl)methanol => 2-Naphthaldehyde. (2-Naphthyl)methanol + NAD+ <=> 2-Naphthaldehyde + NADH + H+ (R06927, EC 1.1.1.1). Catalysed by alcohol dehydrogenase: GSUB_05235.
